# Inositol phosphate metabolism - Francisella persica
KEGG pathway fper00562
Organism: Francisella persica (Prokaryotes > Bacteria > other Gammaproteobacteria > Francisella)
Genes are placed on KEGG's reference pathway by orthology. The organism may not use every step.
Class: Metabolism > Carbohydrate metabolism

Reactions:
- 1D-myo-Inositol 3-phosphate => myo-Inositol. 1D-myo-Inositol 3-phosphate + H2O <=> myo-Inositol + Orthophosphate (R01187, EC 3.1.3.25). Catalysed by myo-inositol-1(or 4)-monophosphatase: ACH24_01190.
- Inositol 1-phosphate => myo-Inositol. Inositol 1-phosphate + H2O <=> myo-Inositol + Orthophosphate (R01185, EC 3.1.3.25). Catalysed by myo-inositol-1(or 4)-monophosphatase: ACH24_01190.
- Glycerone phosphate => D-Glyceraldehyde 3-phosphate. D-Glyceraldehyde 3-phosphate <=> Glycerone phosphate (R01015, EC 5.3.1.1). Catalysed by triosephosphate isomerase (TIM): ACH24_06750.
- myo-Inositol 4-phosphate => myo-Inositol. myo-Inositol 4-phosphate + H2O <=> myo-Inositol + Orthophosphate (R01186, EC 3.1.3.25). Catalysed by myo-inositol-1(or 4)-monophosphatase: ACH24_01190.
